L-lysine biosynthesis via AAA pathway in Sulfuracidifex tepidarius

Class: Amino-acid biosynthesis. Proteins placed by automatic annotation (unreviewed entries).

Sub-pathway: L-alpha-aminoadipate from 2-oxoglutarate
Step 1 of 5: homocitrate synthase (EC 2.3.3.14). Genes: IC006_1191 (A0A510DUN1)
  acetyl-CoA + 2-oxoglutarate + H2O = (2R)-homocitrate + CoA + H(+) [RHEA:12929]

Sub-pathway: L-lysine from L-alpha-aminoadipate (Thermus route)
Step 2 of 5: [amino-group carrier protein]-L-2-aminoadipate 6-kinase (EC 2.7.2.17); [amino-group carrier protein]-L-glutamate 6-kinase (EC 2.7.2.19). Genes: lysZ (IC006_1903, A0A510DWI2)
  [amino-group carrier protein]-C-terminal-N-(1,4-dicarboxybutan-1-yl)-L-glutamine + ATP = [amino-group carrier protein]-C-terminal-N-(1-carboxy-5-phosphooxy-5-oxopentan-1-yl)-L-glutamine + ADP [RHEA:41944]
  [amino-group carrier protein]-C-terminal-gamma-(L-glutamyl)-L-glutamate + ATP = [amino-group carrier protein]-C-terminal-gamma-(5-phospho-L-glutamyl)-L-glutamate + ADP [RHEA:52632]
Step 3 of 5: [amino-group carrier protein]-6-phospho-L-2-aminoadipate reductase (EC 1.2.1.103); [amino-group carrier protein]-5-phospho-L-glutamate reductase (EC 1.2.1.106). Genes: lysY (IC006_1902, A0A510DWK8)
  [amino-group carrier protein]-C-terminal-N-(1-carboxy-5-oxopentan-1-yl)-L-glutamine + phosphate + NADP(+) = [amino-group carrier protein]-C-terminal-N-(1-carboxy-5-phosphooxy-5-oxopentan-1-yl)-L-glutamine + NADPH + H(+) [RHEA:41948]
  [amino-group carrier protein]-C-terminal-gamma-(L-glutamyl-5-semialdehyde)-L-glutamate + phosphate + NADP(+) = [amino-group carrier protein]-C-terminal-gamma-(5-phospho-L-glutamyl)-L-glutamate + NADPH + H(+) [RHEA:52668]
Step 4 of 5: [amino group carrier protein]-gamma-(L-lysyl)-L-glutamate aminotransferase (EC 2.6.1.118); [amino-group carrier protein]-gamma-(L-ornithyl)-L-glutamate aminotransferase (EC 2.6.1.124). Genes: lysJ (IC006_1907, A0A510E5P4)
  [amino-group carrier protein]-C-terminal-gamma-(L-lysyl)-L-glutamate + 2-oxoglutarate = [amino-group carrier protein]-C-terminal-N-(1-carboxy-5-oxopentan-1-yl)-L-glutamine + L-glutamate [RHEA:41952]
  [amino-group carrier protein]-C-terminal-gamma-(L-ornithyl)-L-glutamate + 2-oxoglutarate = [amino-group carrier protein]-C-terminal-gamma-(L-glutamyl-5-semialdehyde)-L-glutamate + L-glutamate [RHEA:52672]
Step 5 of 5: [amino group carrier protein]-lysine hydrolase (EC 3.5.1.130); [amino group carrier protein]-ornithine hydrolase (EC 3.5.1.132). Genes: lysK (IC006_1908, A0A510E4G1)
  [amino-group carrier protein]-C-terminal-gamma-(L-lysyl)-L-glutamate + H2O = [amino-group carrier protein]-C-terminal-L-glutamate + L-lysine [RHEA:48684]
  [amino-group carrier protein]-C-terminal-gamma-(L-ornithyl)-L-glutamate + H2O = [amino-group carrier protein]-C-terminal-L-glutamate + L-ornithine [RHEA:52676]
